Regulon: TRIUR3_32331 targets (part 2 of 4)
Species: Triticum urartu
Database: PlantRegMap
Method: promoter scan with the factor's binding motif, no further support

Genes with the motif in their promoter, continued:
TRIUR3_25651, TRIUR3_29633, TRIUR3_29461, TRIUR3_11470, TRIUR3_17151, TRIUR3_12399, TRIUR3_33507, TRIUR3_34875, TRIUR3_29072, TRIUR3_07456, TRIUR3_23488, TRIUR3_10896, TRIUR3_24173, TRIUR3_07774, TRIUR3_23512, TRIUR3_08096, TRIUR3_15288, TRIUR3_23202, TRIUR3_17395, TRIUR3_32756, TRIUR3_09383, TRIUR3_28795, TRIUR3_16885, TRIUR3_33275, TRIUR3_20360,
TRIUR3_08904, TRIUR3_19479, TRIUR3_29622, TRIUR3_33620, TRIUR3_07749, TRIUR3_05064, TRIUR3_26046, TRIUR3_00350, TRIUR3_00881, TRIUR3_34140, TRIUR3_29600, TRIUR3_26479, TRIUR3_34708, TRIUR3_02836, TRIUR3_22176, TRIUR3_20187, TRIUR3_19187, TRIUR3_27343, TRIUR3_19164, TRIUR3_09184, TRIUR3_15068, TRIUR3_35188, TRIUR3_15819, TRIUR3_29095, TRIUR3_10838,
TRIUR3_27508, TRIUR3_29838, TRIUR3_31688, TRIUR3_10317, TRIUR3_35365, TRIUR3_09336, TRIUR3_21877, TRIUR3_32891, TRIUR3_04332, TRIUR3_23263, TRIUR3_00448, TRIUR3_10787, TRIUR3_07042, TRIUR3_33947, TRIUR3_12885, TRIUR3_06631, TRIUR3_08425, TRIUR3_34491, TRIUR3_21861, TRIUR3_08378, TRIUR3_25682, TRIUR3_09470, TRIUR3_06826, TRIUR3_24635, TRIUR3_01626,
TRIUR3_27215, TRIUR3_28292, TRIUR3_10279, TRIUR3_07930, TRIUR3_26382, TRIUR3_02937, TRIUR3_27742, TRIUR3_10786, TRIUR3_07390, TRIUR3_11939, TRIUR3_11344, TRIUR3_09433, TRIUR3_19657, TRIUR3_34346, TRIUR3_31030, TRIUR3_03776, TRIUR3_11932, TRIUR3_06779, TRIUR3_01007, TRIUR3_10108, TRIUR3_25430, TRIUR3_28412, TRIUR3_26020, TRIUR3_24057, TRIUR3_21239,
TRIUR3_07734, TRIUR3_30580, TRIUR3_29963, TRIUR3_03981, TRIUR3_23304, TRIUR3_30318, TRIUR3_32369, TRIUR3_11401, TRIUR3_16413, TRIUR3_22225, TRIUR3_07778, TRIUR3_29610, TRIUR3_00957, TRIUR3_21904, TRIUR3_28591, TRIUR3_24140, TRIUR3_01222, TRIUR3_09563, TRIUR3_05470, TRIUR3_30764, TRIUR3_33093, TRIUR3_15229, TRIUR3_10878, TRIUR3_29145, TRIUR3_24769,
TRIUR3_24587, TRIUR3_34700, TRIUR3_01327, TRIUR3_12255, TRIUR3_17142, TRIUR3_14074, TRIUR3_00857, TRIUR3_04870, TRIUR3_23277, TRIUR3_00771, TRIUR3_22834, TRIUR3_32110, TRIUR3_09452, TRIUR3_06022, TRIUR3_25775, TRIUR3_14221, TRIUR3_08872, TRIUR3_29717, TRIUR3_31307, TRIUR3_29946, TRIUR3_08951, TRIUR3_20869, TRIUR3_16764, TRIUR3_25167, TRIUR3_11997,
TRIUR3_13154, TRIUR3_34997, TRIUR3_13293, TRIUR3_01040, TRIUR3_16347, TRIUR3_03325, TRIUR3_29550, TRIUR3_06742, TRIUR3_28536, TRIUR3_33015, TRIUR3_24080, TRIUR3_21970, TRIUR3_31109, EPlTURG00000000583, TRIUR3_23025, TRIUR3_33909, TRIUR3_19125, EPlTURG00000001666, TRIUR3_33252, TRIUR3_28790, TRIUR3_22687, TRIUR3_24626, TRIUR3_25288, TRIUR3_31431, TRIUR3_31757,
TRIUR3_32532, TRIUR3_26485, TRIUR3_01476, TRIUR3_10792, TRIUR3_14018, TRIUR3_19277, TRIUR3_01802, TRIUR3_22298, TRIUR3_29236, TRIUR3_28807, TRIUR3_25391, TRIUR3_29862, TRIUR3_19875, TRIUR3_28213, TRIUR3_21152, TRIUR3_21430, TRIUR3_28359, TRIUR3_02267, TRIUR3_05100, TRIUR3_27176, TRIUR3_11183, TRIUR3_16255, TRIUR3_25111, TRIUR3_04740, TRIUR3_27010,
TRIUR3_10683, TRIUR3_32346, TRIUR3_28085, TRIUR3_34702, TRIUR3_30714, TRIUR3_34535, TRIUR3_29976, TRIUR3_07419, TRIUR3_10337, TRIUR3_06118, TRIUR3_11364, TRIUR3_04461, TRIUR3_09593, TRIUR3_34610, TRIUR3_32334, TRIUR3_25668, TRIUR3_34548, TRIUR3_19211, TRIUR3_32890, TRIUR3_33373, TRIUR3_10011, TRIUR3_00798, TRIUR3_03659, TRIUR3_29408, TRIUR3_17185,
TRIUR3_20913, TRIUR3_17603, TRIUR3_01772, TRIUR3_18561, TRIUR3_35101, TRIUR3_07056, TRIUR3_28502, TRIUR3_18468, TRIUR3_11525, TRIUR3_23555, TRIUR3_34475, TRIUR3_20513, TRIUR3_02878, TRIUR3_35108, TRIUR3_25195, TRIUR3_21973, TRIUR3_07898, TRIUR3_33187, TRIUR3_28341, TRIUR3_11091, TRIUR3_03225, TRIUR3_09672, TRIUR3_14464, TRIUR3_12267, TRIUR3_21885,
TRIUR3_10065, TRIUR3_32507, TRIUR3_16576, TRIUR3_28782, TRIUR3_25813, TRIUR3_34526, TRIUR3_21164, TRIUR3_32903, TRIUR3_20033, TRIUR3_30943, TRIUR3_12878, TRIUR3_00672, TRIUR3_18968, TRIUR3_22258, TRIUR3_05162, TRIUR3_25446, TRIUR3_34344, TRIUR3_12984, TRIUR3_25910, TRIUR3_06659, TRIUR3_02289, TRIUR3_27650, TRIUR3_06935, TRIUR3_27600, TRIUR3_26200,
TRIUR3_25897, TRIUR3_19515, TRIUR3_14713, TRIUR3_08838, TRIUR3_03193, TRIUR3_28130, TRIUR3_29036, TRIUR3_24802, TRIUR3_03355, TRIUR3_15646, TRIUR3_15655, TRIUR3_14888, TRIUR3_15095, TRIUR3_28708, TRIUR3_20727, TRIUR3_11327, TRIUR3_20948, TRIUR3_32439, TRIUR3_14930, TRIUR3_16689, TRIUR3_15205, TRIUR3_35457, TRIUR3_11180, TRIUR3_23486, TRIUR3_08732,
TRIUR3_28959, TRIUR3_15573, TRIUR3_22625, TRIUR3_05241, TRIUR3_02515, TRIUR3_19312, TRIUR3_06471, TRIUR3_06398, TRIUR3_11151, TRIUR3_28891, TRIUR3_23405, TRIUR3_07028, TRIUR3_02166, TRIUR3_19807, TRIUR3_29582, TRIUR3_08985, TRIUR3_15628, TRIUR3_25069, TRIUR3_02717, TRIUR3_07463, TRIUR3_17719, TRIUR3_15177, TRIUR3_05964, TRIUR3_19637, TRIUR3_29387,
TRIUR3_13251, TRIUR3_30252, TRIUR3_07196, TRIUR3_23754, TRIUR3_34904, TRIUR3_15956, TRIUR3_14850, TRIUR3_17713, TRIUR3_13090, TRIUR3_23636, TRIUR3_27529, TRIUR3_03880, TRIUR3_19907, TRIUR3_33692, TRIUR3_18713, TRIUR3_17930, TRIUR3_31614, TRIUR3_03503, TRIUR3_32094, TRIUR3_24774, TRIUR3_30593, TRIUR3_01906, TRIUR3_29594, TRIUR3_22281, TRIUR3_14895,
TRIUR3_21437, TRIUR3_27896, TRIUR3_33874, TRIUR3_34274, TRIUR3_01293, TRIUR3_18180, TRIUR3_30798, TRIUR3_23586, TRIUR3_24837, TRIUR3_21671, TRIUR3_31355, TRIUR3_23379, TRIUR3_11236, TRIUR3_34721, TRIUR3_23864, TRIUR3_05829, TRIUR3_25890, TRIUR3_30279, TRIUR3_31320, TRIUR3_29993, TRIUR3_28025, TRIUR3_26898, TRIUR3_27404, TRIUR3_14594, TRIUR3_22116,
TRIUR3_01162, TRIUR3_06031, TRIUR3_02834, TRIUR3_12092, TRIUR3_23485, TRIUR3_26547, TRIUR3_11214, TRIUR3_04853, TRIUR3_03322, TRIUR3_27152, TRIUR3_17238, TRIUR3_30391, TRIUR3_27806, TRIUR3_08884, TRIUR3_22934, TRIUR3_05718, TRIUR3_09183, TRIUR3_33860, TRIUR3_05322, TRIUR3_00708, TRIUR3_27648, TRIUR3_31725, TRIUR3_16259, TRIUR3_29376, TRIUR3_20705,
TRIUR3_12473, TRIUR3_24596, TRIUR3_13728, TRIUR3_29255, TRIUR3_00704, TRIUR3_32871, TRIUR3_06623, TRIUR3_07372, TRIUR3_17994, TRIUR3_25465, TRIUR3_29970, TRIUR3_19411, TRIUR3_11707, TRIUR3_27555, TRIUR3_22279, TRIUR3_32655, TRIUR3_09005, TRIUR3_25231, TRIUR3_05369, TRIUR3_05010, TRIUR3_25554, TRIUR3_24652, TRIUR3_18919, TRIUR3_04687, TRIUR3_17003,
TRIUR3_23413, TRIUR3_18448, TRIUR3_05586, TRIUR3_31420, TRIUR3_07448, TRIUR3_09712, TRIUR3_19683, TRIUR3_14742, TRIUR3_30800, TRIUR3_22246, TRIUR3_03053, TRIUR3_23973, TRIUR3_02892, TRIUR3_30824, TRIUR3_12528, TRIUR3_10409, TRIUR3_35292, TRIUR3_03983, TRIUR3_17984, TRIUR3_24002, TRIUR3_17695, TRIUR3_35221, TRIUR3_26551, TRIUR3_32080, TRIUR3_17560,
TRIUR3_33981, TRIUR3_02801, TRIUR3_17542, TRIUR3_30153, TRIUR3_27640, TRIUR3_33110, TRIUR3_33876, TRIUR3_28482, TRIUR3_04902, TRIUR3_25568, TRIUR3_28610, TRIUR3_26272, TRIUR3_08252, TRIUR3_22196, TRIUR3_28929, TRIUR3_04733, TRIUR3_26742, TRIUR3_12085, TRIUR3_24231, TRIUR3_27024, TRIUR3_19915, TRIUR3_09486, TRIUR3_18938, TRIUR3_01229, TRIUR3_19391,
TRIUR3_00511, TRIUR3_25527, TRIUR3_01240, TRIUR3_18581, TRIUR3_00170, TRIUR3_31707, TRIUR3_20244, TRIUR3_23920, TRIUR3_03570, TRIUR3_31084, TRIUR3_19962, TRIUR3_02552, TRIUR3_10382, TRIUR3_20643, TRIUR3_24537, EPlTURG00000002646, TRIUR3_13470, TRIUR3_25760, TRIUR3_20139, TRIUR3_28321, TRIUR3_17433, TRIUR3_07328, TRIUR3_21153, TRIUR3_17073, TRIUR3_03616,
TRIUR3_01624, TRIUR3_32734, TRIUR3_23298, TRIUR3_06197, TRIUR3_12371, TRIUR3_17308, TRIUR3_13433, TRIUR3_12612, TRIUR3_27542, TRIUR3_27661, TRIUR3_30775, TRIUR3_34258, TRIUR3_16954, TRIUR3_11854, TRIUR3_04419, TRIUR3_21322, TRIUR3_02198, TRIUR3_30111, TRIUR3_35297, TRIUR3_22191, TRIUR3_32268, TRIUR3_17558, TRIUR3_23433, TRIUR3_23600, TRIUR3_22048,
TRIUR3_31815, TRIUR3_00510, TRIUR3_03072, TRIUR3_07108, EPlTURG00000001937, TRIUR3_01262, TRIUR3_13510, EPlTURG00000002235, TRIUR3_16369, TRIUR3_24946, TRIUR3_03366, TRIUR3_19573, TRIUR3_03633, TRIUR3_14786, TRIUR3_19067, TRIUR3_11330, TRIUR3_04113, TRIUR3_28849, TRIUR3_02328, TRIUR3_29287, TRIUR3_07443, TRIUR3_03896, TRIUR3_33002, TRIUR3_32292, TRIUR3_00752,
TRIUR3_25733, TRIUR3_06864, TRIUR3_17516, TRIUR3_25533, TRIUR3_01083, TRIUR3_11071, TRIUR3_17481, TRIUR3_13725, TRIUR3_19751, TRIUR3_07224, TRIUR3_04672, TRIUR3_03875, TRIUR3_27275, TRIUR3_28370, TRIUR3_24431, TRIUR3_22608, TRIUR3_17704, TRIUR3_34468, EPlTURG00000000607, TRIUR3_08675, TRIUR3_15297, TRIUR3_34706, TRIUR3_04405, TRIUR3_26016, TRIUR3_13242,
TRIUR3_04930, TRIUR3_25549, TRIUR3_28595, TRIUR3_11304, TRIUR3_10938, TRIUR3_17462, TRIUR3_28768, TRIUR3_06254, TRIUR3_22878, TRIUR3_14255, TRIUR3_18550, TRIUR3_16519, TRIUR3_09528, TRIUR3_23010, TRIUR3_16410, TRIUR3_20781, TRIUR3_08289, TRIUR3_14767, TRIUR3_20073, TRIUR3_25449, TRIUR3_05518, TRIUR3_23910, TRIUR3_14852, TRIUR3_01283, TRIUR3_27905,
TRIUR3_25289, TRIUR3_28469, TRIUR3_25424, TRIUR3_32753, TRIUR3_06526, TRIUR3_35007, TRIUR3_20590, TRIUR3_27460, TRIUR3_26979, EPlTURG00000002230, TRIUR3_25309, TRIUR3_34891, TRIUR3_27804, TRIUR3_22751, TRIUR3_17482, TRIUR3_10794, TRIUR3_13281, TRIUR3_01832, TRIUR3_19078, TRIUR3_16013, TRIUR3_08310, TRIUR3_15982, TRIUR3_32989, TRIUR3_09899, TRIUR3_02184,
TRIUR3_27223, TRIUR3_10180, TRIUR3_30659, TRIUR3_32777, TRIUR3_17508, TRIUR3_18800, TRIUR3_19162, TRIUR3_09757, TRIUR3_02799, TRIUR3_12323, TRIUR3_06343, TRIUR3_34260, TRIUR3_34680, TRIUR3_31677, TRIUR3_23716, TRIUR3_31717, TRIUR3_15292, TRIUR3_31705, TRIUR3_27356, TRIUR3_06444, TRIUR3_01989, TRIUR3_07816, TRIUR3_22091, TRIUR3_35051, TRIUR3_22169,
TRIUR3_14206, TRIUR3_34567, TRIUR3_30896, TRIUR3_17806, TRIUR3_09617, TRIUR3_34168, TRIUR3_30683, TRIUR3_32515, TRIUR3_24512, TRIUR3_20284, TRIUR3_01167, TRIUR3_25653, TRIUR3_29062, TRIUR3_27488, TRIUR3_15067, TRIUR3_24518, TRIUR3_18690, TRIUR3_12690, TRIUR3_12760, TRIUR3_33713, TRIUR3_22051, TRIUR3_14287, TRIUR3_11905, TRIUR3_33778, TRIUR3_04407,
TRIUR3_00821, TRIUR3_07879, TRIUR3_24482, TRIUR3_14631, TRIUR3_12530, TRIUR3_21118, TRIUR3_22200, TRIUR3_19302, TRIUR3_20695, TRIUR3_29200, TRIUR3_16341, TRIUR3_12108, TRIUR3_33595, TRIUR3_03824, TRIUR3_31660, TRIUR3_12941, TRIUR3_11351, TRIUR3_09724, TRIUR3_35416, TRIUR3_20376, TRIUR3_11323, TRIUR3_22868, TRIUR3_11418, TRIUR3_17407, TRIUR3_35383,
TRIUR3_33074, TRIUR3_21084, TRIUR3_11466, TRIUR3_19371, TRIUR3_19066, TRIUR3_04634, TRIUR3_08745, TRIUR3_05550, TRIUR3_19921, TRIUR3_31648, TRIUR3_05542, TRIUR3_05191, TRIUR3_01552, TRIUR3_19046, TRIUR3_07982, TRIUR3_25559, TRIUR3_29664, TRIUR3_10665, TRIUR3_25022, TRIUR3_10578, TRIUR3_21001, TRIUR3_32534, TRIUR3_20008, TRIUR3_07637, TRIUR3_14312,
TRIUR3_32697, TRIUR3_34538, TRIUR3_15817, TRIUR3_29808, TRIUR3_30551, TRIUR3_27617, TRIUR3_15158, TRIUR3_33111, TRIUR3_21669, TRIUR3_30027, TRIUR3_01026, TRIUR3_05248, TRIUR3_17141, TRIUR3_24358, TRIUR3_28131, TRIUR3_16120, TRIUR3_19220, TRIUR3_22724, TRIUR3_13614, TRIUR3_20275, TRIUR3_05254, TRIUR3_10468, TRIUR3_15887, TRIUR3_18776, TRIUR3_10252,
TRIUR3_22539, TRIUR3_01199, TRIUR3_33122, TRIUR3_31932, TRIUR3_20985, TRIUR3_20852, TRIUR3_21495, TRIUR3_26194, TRIUR3_13340, TRIUR3_28549, TRIUR3_10906, TRIUR3_28382, TRIUR3_28110, TRIUR3_33118, TRIUR3_28304, TRIUR3_11363, TRIUR3_12257, TRIUR3_04086, TRIUR3_17246, TRIUR3_19957, TRIUR3_21769, TRIUR3_21243, TRIUR3_35287, TRIUR3_31263, TRIUR3_13700,
TRIUR3_17038, TRIUR3_32221, TRIUR3_00955, TRIUR3_22378, TRIUR3_09353, TRIUR3_33123, TRIUR3_14048, TRIUR3_07582, TRIUR3_00194, TRIUR3_08028, TRIUR3_25311, TRIUR3_27691, TRIUR3_26379, TRIUR3_25532, TRIUR3_20703, TRIUR3_27811, TRIUR3_20740, TRIUR3_15294, TRIUR3_20652, TRIUR3_04212, TRIUR3_25146, EPlTURG00000000544, TRIUR3_10793, TRIUR3_30652, TRIUR3_08079,
TRIUR3_24271, TRIUR3_26661, TRIUR3_23094, TRIUR3_28177, TRIUR3_31114, TRIUR3_18847, TRIUR3_24340, TRIUR3_28779, TRIUR3_32559, TRIUR3_27397, TRIUR3_24265, TRIUR3_35209, TRIUR3_18333, TRIUR3_34712, TRIUR3_32941, TRIUR3_10097, TRIUR3_33483, TRIUR3_01679, TRIUR3_05367, TRIUR3_33966, TRIUR3_16509, TRIUR3_35264, TRIUR3_18015, TRIUR3_00462, TRIUR3_11110,
TRIUR3_07954, TRIUR3_33679, TRIUR3_16246, TRIUR3_24088, TRIUR3_14834, TRIUR3_29955, TRIUR3_19231, TRIUR3_32039, TRIUR3_06830, TRIUR3_20898, TRIUR3_24167, TRIUR3_06238, TRIUR3_14649, TRIUR3_31588, TRIUR3_32639, TRIUR3_00211, TRIUR3_25866, TRIUR3_01955, TRIUR3_19378, TRIUR3_23803, TRIUR3_32770, TRIUR3_28775, TRIUR3_00428, TRIUR3_06339, TRIUR3_23321,
TRIUR3_34129, TRIUR3_20765, TRIUR3_05609, TRIUR3_34503, TRIUR3_02698, TRIUR3_31567, TRIUR3_04859, TRIUR3_32459, TRIUR3_20020, TRIUR3_14091, TRIUR3_16014, TRIUR3_14395, TRIUR3_08759, TRIUR3_18898, TRIUR3_35048, TRIUR3_34028, TRIUR3_03961, TRIUR3_06451, TRIUR3_15516, TRIUR3_07446, TRIUR3_34841, TRIUR3_15864, TRIUR3_34453, TRIUR3_32657, TRIUR3_32287,
TRIUR3_06611, TRIUR3_06747, TRIUR3_04354, TRIUR3_05095, TRIUR3_19677, TRIUR3_02438, TRIUR3_19586, TRIUR3_29760, TRIUR3_02109, TRIUR3_07653, TRIUR3_17446, TRIUR3_08018, TRIUR3_08783, TRIUR3_30288, TRIUR3_28516, TRIUR3_18928, TRIUR3_27526, TRIUR3_23641, TRIUR3_20774, TRIUR3_00630, TRIUR3_06056, TRIUR3_30618, TRIUR3_25238, TRIUR3_04529, TRIUR3_14340,
TRIUR3_12272, TRIUR3_08575, TRIUR3_06609, TRIUR3_21033, TRIUR3_32420, TRIUR3_04754, TRIUR3_14347, TRIUR3_23821, TRIUR3_30014, TRIUR3_02130, TRIUR3_11570, TRIUR3_01478, TRIUR3_21192, TRIUR3_18276, TRIUR3_02084, TRIUR3_25907, TRIUR3_02921, TRIUR3_25004, TRIUR3_30606, TRIUR3_33070, TRIUR3_31158, TRIUR3_03501, TRIUR3_02651, TRIUR3_11676, TRIUR3_07442,
TRIUR3_27235, TRIUR3_25745, TRIUR3_09650, TRIUR3_14647, TRIUR3_29426, TRIUR3_24399, TRIUR3_06563, TRIUR3_03528, TRIUR3_18619, TRIUR3_21811, TRIUR3_17853, TRIUR3_29640, TRIUR3_26522, TRIUR3_19027, TRIUR3_11062, TRIUR3_01814, TRIUR3_35271, TRIUR3_28346, TRIUR3_16473, TRIUR3_06280, TRIUR3_06897, TRIUR3_03502, TRIUR3_02075, TRIUR3_03893, TRIUR3_25331,
TRIUR3_13406, TRIUR3_15215, TRIUR3_23789, TRIUR3_27482, TRIUR3_08492, TRIUR3_14034, TRIUR3_25821, TRIUR3_31576, TRIUR3_23272, TRIUR3_27898, TRIUR3_02936, TRIUR3_15680, TRIUR3_26354, TRIUR3_07728, TRIUR3_17676, TRIUR3_04390, TRIUR3_04995, TRIUR3_24959, TRIUR3_20484, TRIUR3_24091, TRIUR3_11638, TRIUR3_34985, TRIUR3_34900, TRIUR3_01938, TRIUR3_24565,
TRIUR3_27771, TRIUR3_31780, TRIUR3_15809, TRIUR3_15983, TRIUR3_03828, TRIUR3_27334, TRIUR3_12116, TRIUR3_24506, TRIUR3_30401, TRIUR3_12291, TRIUR3_20006, TRIUR3_20682, TRIUR3_28366, TRIUR3_19762, TRIUR3_21752, TRIUR3_26336, TRIUR3_12633, TRIUR3_16361, TRIUR3_14361, TRIUR3_12026, TRIUR3_20403, TRIUR3_25962, TRIUR3_20180, TRIUR3_09627, TRIUR3_14829,
TRIUR3_13136, TRIUR3_25777, TRIUR3_04310, TRIUR3_28621, TRIUR3_33136, TRIUR3_17702, TRIUR3_22572, TRIUR3_03810, TRIUR3_08166, TRIUR3_14072, TRIUR3_28650, TRIUR3_09415, TRIUR3_22350, TRIUR3_19965, TRIUR3_02449, TRIUR3_16042, TRIUR3_32326, TRIUR3_06058, TRIUR3_34473, TRIUR3_21886, TRIUR3_06521, TRIUR3_03480, TRIUR3_10076, TRIUR3_33968, TRIUR3_21672,
TRIUR3_05916, TRIUR3_28633, TRIUR3_09911, TRIUR3_04331, TRIUR3_28755, TRIUR3_04426, TRIUR3_13123, TRIUR3_06668, TRIUR3_32664, TRIUR3_17150, TRIUR3_30095, TRIUR3_10969, TRIUR3_32718, TRIUR3_21607, TRIUR3_17181, TRIUR3_09782, TRIUR3_13186, TRIUR3_21327, TRIUR3_16346, TRIUR3_31911, TRIUR3_29195, TRIUR3_25608, TRIUR3_10368, TRIUR3_11058, TRIUR3_13523,
TRIUR3_26234, TRIUR3_33822, TRIUR3_32547, TRIUR3_26024, TRIUR3_33476, TRIUR3_15050, TRIUR3_14714, TRIUR3_18844, TRIUR3_13169, TRIUR3_01692, TRIUR3_29823, TRIUR3_24544, TRIUR3_15814, TRIUR3_11535, TRIUR3_15093, TRIUR3_05593, TRIUR3_07050, TRIUR3_02663, TRIUR3_11648, TRIUR3_34928, TRIUR3_18014, TRIUR3_35398, TRIUR3_26851, TRIUR3_30989, TRIUR3_04901,
TRIUR3_19010, TRIUR3_35407, TRIUR3_22256, TRIUR3_25725, TRIUR3_02389, TRIUR3_04999, TRIUR3_18633, TRIUR3_17287, TRIUR3_02605, TRIUR3_11298, TRIUR3_20047, TRIUR3_34697, TRIUR3_12686, TRIUR3_17843, TRIUR3_09985, TRIUR3_33127, TRIUR3_33553, TRIUR3_18370, TRIUR3_35324, TRIUR3_12592, TRIUR3_11359, TRIUR3_20767, TRIUR3_16889, TRIUR3_22408, TRIUR3_32074,
TRIUR3_19390, TRIUR3_10778, TRIUR3_26181, TRIUR3_17710, TRIUR3_25874, TRIUR3_10769, TRIUR3_13656, TRIUR3_28754, TRIUR3_01315, TRIUR3_19282, TRIUR3_20501, TRIUR3_08860, TRIUR3_14335, TRIUR3_16795, TRIUR3_14610, TRIUR3_07833, TRIUR3_22895, TRIUR3_03883, TRIUR3_35400, TRIUR3_19300, TRIUR3_24036, TRIUR3_32108, TRIUR3_31702, TRIUR3_23140, TRIUR3_33618,
TRIUR3_17097, TRIUR3_31292, TRIUR3_30482, TRIUR3_18160, TRIUR3_31495, TRIUR3_24505, TRIUR3_14556, TRIUR3_15534, TRIUR3_18096, TRIUR3_17258, TRIUR3_17260, TRIUR3_16749, TRIUR3_24189, TRIUR3_24103, TRIUR3_14959, TRIUR3_18268, TRIUR3_17136, TRIUR3_34799, TRIUR3_11930, TRIUR3_22029, TRIUR3_30325, TRIUR3_14055, TRIUR3_18290, TRIUR3_20866, TRIUR3_23209,
TRIUR3_20613, TRIUR3_18918, EPlTURG00000001847, TRIUR3_16290, TRIUR3_30774, TRIUR3_12713, TRIUR3_05892, TRIUR3_12795, TRIUR3_15767, TRIUR3_14012, TRIUR3_09870, TRIUR3_27359, TRIUR3_09390, TRIUR3_03994, TRIUR3_05391, TRIUR3_14765, TRIUR3_22069, TRIUR3_05497, TRIUR3_12706, TRIUR3_22405, TRIUR3_31481, TRIUR3_33101, TRIUR3_25135, TRIUR3_02760, TRIUR3_23995,
TRIUR3_34779, TRIUR3_13441, TRIUR3_16105, TRIUR3_04215, TRIUR3_23676, TRIUR3_07297, TRIUR3_30149, TRIUR3_10116, TRIUR3_25421, TRIUR3_13920, TRIUR3_09175, TRIUR3_11455, TRIUR3_25220, TRIUR3_27786, TRIUR3_15161, TRIUR3_01208, TRIUR3_01839, TRIUR3_18956, TRIUR3_28757, TRIUR3_06745, TRIUR3_01441, TRIUR3_16937, TRIUR3_07864, TRIUR3_21058, TRIUR3_35215,
TRIUR3_25408, TRIUR3_15605, TRIUR3_33495, TRIUR3_20885, TRIUR3_24281, TRIUR3_19466, TRIUR3_26383, TRIUR3_17055, TRIUR3_22377, TRIUR3_11872, TRIUR3_34008, TRIUR3_17621, TRIUR3_32486, TRIUR3_15763, TRIUR3_23936, TRIUR3_08751, TRIUR3_09686, TRIUR3_33789, TRIUR3_26210, TRIUR3_18166, TRIUR3_20055, TRIUR3_20330, TRIUR3_03790, TRIUR3_26143, TRIUR3_33540,
TRIUR3_07655, TRIUR3_06181, TRIUR3_32319, TRIUR3_23275, TRIUR3_28974, TRIUR3_27436, TRIUR3_07574, TRIUR3_11524, TRIUR3_29696, TRIUR3_32840, TRIUR3_33325, TRIUR3_13484, TRIUR3_20435, TRIUR3_27712, TRIUR3_12551, TRIUR3_33670, TRIUR3_08932, TRIUR3_27321, TRIUR3_03792, TRIUR3_28958, TRIUR3_07495, TRIUR3_04365, TRIUR3_25889, TRIUR3_23092, TRIUR3_07819,
TRIUR3_17978, TRIUR3_04330, TRIUR3_14036, TRIUR3_10200, TRIUR3_20092, TRIUR3_23522, TRIUR3_06575, TRIUR3_12685, TRIUR3_23279, TRIUR3_11158, TRIUR3_27210, TRIUR3_03699, TRIUR3_15530, TRIUR3_05224, TRIUR3_01067, TRIUR3_23715, TRIUR3_06559, TRIUR3_23338, TRIUR3_26202, TRIUR3_34520, TRIUR3_16138, TRIUR3_05454, TRIUR3_23661, TRIUR3_16521, TRIUR3_13502,
TRIUR3_16143, TRIUR3_17507, TRIUR3_26029, TRIUR3_31262, TRIUR3_22594, TRIUR3_10828, TRIUR3_33608, TRIUR3_00699, TRIUR3_25033, TRIUR3_08772, TRIUR3_11619, TRIUR3_22630, TRIUR3_11402, TRIUR3_00293, TRIUR3_22548, TRIUR3_07936, TRIUR3_34220, TRIUR3_06436, TRIUR3_26418, TRIUR3_20361, TRIUR3_01326, TRIUR3_29169, TRIUR3_15548, TRIUR3_32169, TRIUR3_10412,
TRIUR3_30705, TRIUR3_29138, TRIUR3_09508, TRIUR3_29171, TRIUR3_10450, TRIUR3_26229, TRIUR3_05925, TRIUR3_21644, TRIUR3_06910, TRIUR3_20701, TRIUR3_16047, TRIUR3_15527, TRIUR3_27756, TRIUR3_09613, TRIUR3_03902, TRIUR3_34502, TRIUR3_06996, TRIUR3_02912, TRIUR3_30939, TRIUR3_32121, TRIUR3_25929, TRIUR3_03580, TRIUR3_05207, TRIUR3_00303, TRIUR3_00709,
TRIUR3_10997, TRIUR3_03368, TRIUR3_14075, TRIUR3_12453, TRIUR3_19398, TRIUR3_34239, TRIUR3_29573, TRIUR3_24386, TRIUR3_01176, TRIUR3_27146, TRIUR3_28352, TRIUR3_29787, TRIUR3_03465, TRIUR3_34184, TRIUR3_19563, TRIUR3_09837, TRIUR3_14953, TRIUR3_01100, TRIUR3_25043, TRIUR3_08674, TRIUR3_13504, TRIUR3_06279, TRIUR3_19320, TRIUR3_32957, TRIUR3_20138,
TRIUR3_14572, TRIUR3_02458, TRIUR3_08313, TRIUR3_03305, TRIUR3_26964, TRIUR3_13682, TRIUR3_27908, TRIUR3_18270, TRIUR3_32608, TRIUR3_23041, TRIUR3_11124, TRIUR3_25491, TRIUR3_33671, TRIUR3_04036, TRIUR3_08319, TRIUR3_27704, TRIUR3_21988, TRIUR3_12874, TRIUR3_14303, TRIUR3_17586, TRIUR3_13472, TRIUR3_33475, TRIUR3_23411, TRIUR3_13425, TRIUR3_03762,
TRIUR3_23630, TRIUR3_12594, TRIUR3_28778, TRIUR3_04142, TRIUR3_16034, TRIUR3_17128, TRIUR3_04818, TRIUR3_00860, TRIUR3_12119, TRIUR3_22914, TRIUR3_31139, TRIUR3_31914, TRIUR3_20288, TRIUR3_35322, TRIUR3_26876, TRIUR3_24945, TRIUR3_23322, TRIUR3_08819, TRIUR3_25397, TRIUR3_27958, TRIUR3_11647, TRIUR3_15046, TRIUR3_17070, TRIUR3_05479, TRIUR3_34923,
TRIUR3_21833, TRIUR3_10411, TRIUR3_31265, TRIUR3_20428, TRIUR3_19617, TRIUR3_30464, TRIUR3_26075, TRIUR3_09426, TRIUR3_08650, TRIUR3_05293, TRIUR3_34293, TRIUR3_25672, TRIUR3_25854, TRIUR3_24654, TRIUR3_31362, TRIUR3_20560, TRIUR3_06554, TRIUR3_32448, TRIUR3_18614, TRIUR3_19516, TRIUR3_11901, TRIUR3_16295, TRIUR3_20807, TRIUR3_03031, TRIUR3_18075,
TRIUR3_15291, TRIUR3_31526, TRIUR3_03044, TRIUR3_23037, TRIUR3_31912, TRIUR3_06320, TRIUR3_25072, TRIUR3_25843, TRIUR3_13745, TRIUR3_32741, TRIUR3_22898, TRIUR3_03194, TRIUR3_20592, TRIUR3_14831, TRIUR3_31102, TRIUR3_22499, TRIUR3_27646, TRIUR3_19322, TRIUR3_02201, TRIUR3_26214, TRIUR3_06307, TRIUR3_18786, TRIUR3_19026, TRIUR3_18738, TRIUR3_18250,
TRIUR3_23359, TRIUR3_28961, TRIUR3_15826, TRIUR3_13145, TRIUR3_30924, TRIUR3_34788, TRIUR3_18716, TRIUR3_06613, TRIUR3_35370, TRIUR3_13222, TRIUR3_12933, TRIUR3_34945, TRIUR3_18615, TRIUR3_05989, TRIUR3_07140, TRIUR3_02083, TRIUR3_32276, TRIUR3_14162, TRIUR3_23071, TRIUR3_19570, TRIUR3_27787, TRIUR3_13416, TRIUR3_15405, TRIUR3_05806, TRIUR3_32209,
TRIUR3_02091, TRIUR3_08218, TRIUR3_34259, TRIUR3_28991, TRIUR3_24016, TRIUR3_15425, TRIUR3_33669, TRIUR3_17796, TRIUR3_27026, TRIUR3_33006, TRIUR3_21820, TRIUR3_13825, TRIUR3_26489, TRIUR3_13665, TRIUR3_32962, TRIUR3_08876, TRIUR3_10493, TRIUR3_11268, TRIUR3_22976, TRIUR3_14827, TRIUR3_26273, TRIUR3_18432, TRIUR3_18314, TRIUR3_08126, TRIUR3_33436,
TRIUR3_13529, EPlTURG00000001670, TRIUR3_13748, EPlTURG00000001757, TRIUR3_11866, TRIUR3_21493, TRIUR3_22471, TRIUR3_10328, TRIUR3_03402, TRIUR3_22679, TRIUR3_15277, TRIUR3_16240, TRIUR3_33705, TRIUR3_04067, TRIUR3_33355, TRIUR3_14528, TRIUR3_23163, TRIUR3_35299, TRIUR3_05531, TRIUR3_01689, TRIUR3_33429, TRIUR3_19477, TRIUR3_15570, TRIUR3_16711, TRIUR3_34350,
TRIUR3_20674, TRIUR3_05972, TRIUR3_16955, TRIUR3_23106, TRIUR3_29206, EPlTURG00000000099, TRIUR3_25277, TRIUR3_15409, TRIUR3_15225, TRIUR3_21589, TRIUR3_12152, TRIUR3_12821, TRIUR3_12598, TRIUR3_01233, TRIUR3_14282, TRIUR3_15003, TRIUR3_04004, TRIUR3_03076, TRIUR3_19052, TRIUR3_14905, TRIUR3_22580, TRIUR3_21280, TRIUR3_21673, TRIUR3_11223, TRIUR3_17950,
TRIUR3_14941, TRIUR3_23808, TRIUR3_00183, TRIUR3_10441, TRIUR3_07311, TRIUR3_15421, TRIUR3_15879, TRIUR3_26349, TRIUR3_28481, TRIUR3_07330, TRIUR3_10871, TRIUR3_13312, TRIUR3_02965, TRIUR3_05246, TRIUR3_21334, TRIUR3_11769, TRIUR3_16445, TRIUR3_29619, TRIUR3_17162, TRIUR3_14540, TRIUR3_27509, TRIUR3_16157, TRIUR3_11163, TRIUR3_30833, TRIUR3_27325,
TRIUR3_17811, TRIUR3_01838, TRIUR3_07087, TRIUR3_24456, TRIUR3_15287, TRIUR3_00811, TRIUR3_13056, TRIUR3_14795, TRIUR3_15420, TRIUR3_26454, TRIUR3_33765, TRIUR3_08619, TRIUR3_26094, TRIUR3_22978, TRIUR3_30755, TRIUR3_19121, TRIUR3_16741, TRIUR3_17146, TRIUR3_27583, TRIUR3_09107, TRIUR3_28887, TRIUR3_10937, TRIUR3_02635, TRIUR3_02199, TRIUR3_28134,
TRIUR3_21691, TRIUR3_19738, TRIUR3_34614, TRIUR3_17870, TRIUR3_18850, TRIUR3_33544, TRIUR3_33962, TRIUR3_09788, TRIUR3_17653, TRIUR3_03050, TRIUR3_02409, TRIUR3_04216, TRIUR3_30949, TRIUR3_34505, TRIUR3_01709, TRIUR3_12728, TRIUR3_12483, TRIUR3_09541, TRIUR3_07029, TRIUR3_09611, TRIUR3_19754, TRIUR3_05786, TRIUR3_23642, TRIUR3_19655, TRIUR3_21855,
TRIUR3_31249, TRIUR3_09893, TRIUR3_34288, TRIUR3_34207, TRIUR3_25233, TRIUR3_22478, TRIUR3_24346, TRIUR3_10808, TRIUR3_17271, TRIUR3_30099, TRIUR3_35431, TRIUR3_04171, TRIUR3_03989, TRIUR3_12967, TRIUR3_34717, TRIUR3_28955, TRIUR3_31511, TRIUR3_33576, TRIUR3_01241, TRIUR3_10122, TRIUR3_02427, TRIUR3_15959, TRIUR3_15115, TRIUR3_23000, TRIUR3_28886,
TRIUR3_25399, TRIUR3_01548, TRIUR3_28658, TRIUR3_06729, TRIUR3_04100, TRIUR3_30498, TRIUR3_07904, TRIUR3_22743, TRIUR3_05156, TRIUR3_24006, TRIUR3_00861, TRIUR3_28836, TRIUR3_26103, TRIUR3_30533, TRIUR3_32832, TRIUR3_30519, TRIUR3_31524, TRIUR3_18525, TRIUR3_32465, TRIUR3_33080, TRIUR3_17420, TRIUR3_05998, TRIUR3_16748, TRIUR3_20972, TRIUR3_07708,
TRIUR3_11750, TRIUR3_00700, TRIUR3_19358, TRIUR3_32387, TRIUR3_06911, TRIUR3_11532, TRIUR3_34116, TRIUR3_17452, TRIUR3_00267, TRIUR3_18917, TRIUR3_01579, TRIUR3_32238, TRIUR3_15335, TRIUR3_20506, TRIUR3_07889, TRIUR3_13259, TRIUR3_30198, TRIUR3_09408, TRIUR3_00207, TRIUR3_16832, TRIUR3_15384, TRIUR3_14370, TRIUR3_24468, TRIUR3_01813, TRIUR3_18444,
TRIUR3_07055, TRIUR3_05235, TRIUR3_01789, TRIUR3_00418, TRIUR3_33720, TRIUR3_20875, EPlTURG00000001295, TRIUR3_20778, TRIUR3_22172, TRIUR3_21929, TRIUR3_07086, TRIUR3_17911, TRIUR3_25154, TRIUR3_13079, TRIUR3_24380, TRIUR3_30717, TRIUR3_26526, TRIUR3_30540, TRIUR3_34905, TRIUR3_03894, TRIUR3_00435, TRIUR3_22460, TRIUR3_09356, TRIUR3_28376, TRIUR3_21648,
TRIUR3_04732, TRIUR3_27569, TRIUR3_28120, TRIUR3_05594, TRIUR3_13576, TRIUR3_04011, TRIUR3_04318, TRIUR3_35017, TRIUR3_23941, TRIUR3_28852, TRIUR3_25919, TRIUR3_21347, TRIUR3_25362, TRIUR3_18319, TRIUR3_22492, TRIUR3_08123, TRIUR3_19538, TRIUR3_17770, TRIUR3_32235, TRIUR3_27074, TRIUR3_26306, TRIUR3_26039, TRIUR3_19795, TRIUR3_24014, TRIUR3_22991,
TRIUR3_22019, TRIUR3_19773, TRIUR3_07154, TRIUR3_25030, TRIUR3_11280, TRIUR3_17449, TRIUR3_20026, TRIUR3_05120, TRIUR3_06903, TRIUR3_31160, TRIUR3_18418, TRIUR3_22576, TRIUR3_12841, TRIUR3_25191, TRIUR3_01281, TRIUR3_26459, TRIUR3_34412, TRIUR3_07409, TRIUR3_28933, TRIUR3_28850, TRIUR3_07799, TRIUR3_23323, TRIUR3_10586, TRIUR3_18011, TRIUR3_22163,
TRIUR3_29444, TRIUR3_29352, TRIUR3_21265, TRIUR3_32286, TRIUR3_26673, TRIUR3_03195, TRIUR3_26441, TRIUR3_03010, TRIUR3_26205, TRIUR3_25720, TRIUR3_04452, TRIUR3_32470, TRIUR3_14997, TRIUR3_03554, TRIUR3_14892, TRIUR3_35120, TRIUR3_05755, TRIUR3_23096, TRIUR3_10038, TRIUR3_05338, TRIUR3_09044, TRIUR3_09551, TRIUR3_22304, TRIUR3_16126, TRIUR3_20628,
TRIUR3_20142, TRIUR3_11029, TRIUR3_04357, TRIUR3_08175, TRIUR3_27605, TRIUR3_02172, TRIUR3_05822, TRIUR3_33027, TRIUR3_31949, TRIUR3_08321, TRIUR3_24176, TRIUR3_16075, TRIUR3_24245, TRIUR3_05383, TRIUR3_35349, TRIUR3_26571, TRIUR3_05662, TRIUR3_01458, TRIUR3_22850, TRIUR3_34943, TRIUR3_08286, TRIUR3_14735, TRIUR3_27372, TRIUR3_07847, TRIUR3_04507,
TRIUR3_31028, TRIUR3_12692, TRIUR3_26249, TRIUR3_26614, TRIUR3_26557, EPlTURG00000000975, TRIUR3_26963, TRIUR3_22215, TRIUR3_32294, TRIUR3_27688, TRIUR3_23868, TRIUR3_27369, TRIUR3_30392, TRIUR3_10759, TRIUR3_28677, TRIUR3_24259, TRIUR3_24976, TRIUR3_22620, TRIUR3_22821, TRIUR3_08837, TRIUR3_34185, TRIUR3_25166, TRIUR3_02348, TRIUR3_23315, TRIUR3_13776,
TRIUR3_05577, TRIUR3_26644, EPlTURG00000001945, TRIUR3_21740, TRIUR3_16981, TRIUR3_28812, TRIUR3_28486, TRIUR3_33413, TRIUR3_00033, TRIUR3_33845, TRIUR3_11393, TRIUR3_13913, TRIUR3_15753, TRIUR3_00635, TRIUR3_10358, TRIUR3_34613, TRIUR3_16262, TRIUR3_29282, TRIUR3_16046, TRIUR3_25108, TRIUR3_32479, TRIUR3_32222, TRIUR3_25310, TRIUR3_01661, TRIUR3_15715,
TRIUR3_06531, TRIUR3_27888, TRIUR3_01074, TRIUR3_04975, TRIUR3_11771, TRIUR3_22782, TRIUR3_02335, TRIUR3_03293, TRIUR3_01115, TRIUR3_02046, TRIUR3_05078, TRIUR3_21684, TRIUR3_22134, TRIUR3_29091, TRIUR3_24410, TRIUR3_20329, TRIUR3_15185, TRIUR3_01113, TRIUR3_11252, TRIUR3_01851, TRIUR3_34325, TRIUR3_22754, TRIUR3_26679, TRIUR3_30671, TRIUR3_11678,
TRIUR3_25751, TRIUR3_23452, TRIUR3_15110, TRIUR3_02794, TRIUR3_16964, TRIUR3_03314, TRIUR3_15286, TRIUR3_19029, TRIUR3_15408, TRIUR3_31254, TRIUR3_03351, TRIUR3_05654, TRIUR3_26593, TRIUR3_28055, TRIUR3_15064, TRIUR3_15183, TRIUR3_27202, TRIUR3_08285, TRIUR3_18411, TRIUR3_03768, TRIUR3_08302, TRIUR3_20343, TRIUR3_04143, TRIUR3_15788, TRIUR3_15368,
TRIUR3_28163, TRIUR3_19073, TRIUR3_27143, TRIUR3_14909, TRIUR3_21634, TRIUR3_26056, TRIUR3_32426, TRIUR3_08413, TRIUR3_33210, TRIUR3_27117, TRIUR3_05357, TRIUR3_12499, TRIUR3_16637, TRIUR3_00433, TRIUR3_25993, TRIUR3_28005, TRIUR3_09679, TRIUR3_23943, TRIUR3_23945, TRIUR3_04270, TRIUR3_27940, TRIUR3_15962, TRIUR3_10405, TRIUR3_11095, TRIUR3_10720,
TRIUR3_17439, TRIUR3_22534, TRIUR3_11781, TRIUR3_03120, TRIUR3_32784, TRIUR3_34433, TRIUR3_30850, TRIUR3_03427, TRIUR3_18391, TRIUR3_02120, TRIUR3_23625, TRIUR3_12362, TRIUR3_00475, TRIUR3_30805, TRIUR3_17573, TRIUR3_34850, TRIUR3_08635, TRIUR3_31824, TRIUR3_10625, TRIUR3_02746, TRIUR3_18016, TRIUR3_35009, TRIUR3_34568, TRIUR3_31441, TRIUR3_14854
